A KEGG organism pathway
Organism: Spirosoma linguale (Prokaryotes > Bacteria > Bacteroidota > Spirosoma)
The steps and any description are KEGG's general ones. This genome's genes are matched to them by orthology.

[Reaction sequence 1]
1. Pimeloyl-[acyl-carrier protein] => 8-Amino-7-oxononanoate. Pimeloyl-[acyl-carrier protein] + L-Alanine <=> 8-Amino-7-oxononanoate + Acyl-carrier protein + CO2 (R10124, EC 2.3.1.47). Catalysed by 8-amino-7-oxononanoate synthase: Slin_5561, Slin_6350.
2. New starting compound: Pimeloyl-CoA => 8-Amino-7-oxononanoate. Pimeloyl-CoA + L-Alanine <=> 8-Amino-7-oxononanoate + CoA + CO2 (R03210, EC 2.3.1.47). Catalysed by 8-amino-7-oxononanoate synthase: Slin_5561, Slin_6350.
3. 8-Amino-7-oxononanoate => 7,8-Diaminononanoate. S-Adenosyl-L-methionine + 8-Amino-7-oxononanoate <=> S-Adenosyl-4-methylthio-2-oxobutanoate + 7,8-Diaminononanoate (R03231, EC 2.6.1.62). Catalysed by adenosylmethionine---8-amino-7-oxononanoate aminotransferase: Slin_5888.
4. 7,8-Diaminononanoate => Dethiobiotin. ATP + 7,8-Diaminononanoate + CO2 <=> ADP + Orthophosphate + Dethiobiotin (R03182, EC 6.3.3.3). Catalysed by dethiobiotin synthetase: Slin_5562.
5. Dethiobiotin => Biotin. Dethiobiotin + Sulfur donor + 2 S-Adenosyl-L-methionine + 2 e- + 2 H+ <=> Biotin + 2 L-Methionine + 2 5'-Deoxyadenosine (R01078, EC 2.8.1.6). Catalysed by biotin synthase: Slin_2405.

[Reaction sequence 2 (genes listed for only part of it)]
1. Malonyl-[acyl-carrier protein] => Malonyl-[acp] methyl ester. Reaction R09543. No gene is listed for this step.
2. Malonyl-[acp] methyl ester => 3-Ketoglutaryl-[acp] methyl ester. Malonyl-[acp] methyl ester + Malonyl-[acyl-carrier protein] <=> 3-Ketoglutaryl-[acp] methyl ester + CO2 + Acyl-carrier protein (R10115, EC 2.3.1.179). Catalysed by 3-oxoacyl-[acyl-carrier-protein] synthase II: Slin_3190, Slin_5149.
3. 3-Ketoglutaryl-[acp] methyl ester => 3-Hydroxyglutaryl-[acp] methyl ester. 3-Ketoglutaryl-[acp] methyl ester + NADPH + H+ <=> 3-Hydroxyglutaryl-[acp] methyl ester + NADP+ (R10116, EC 1.1.1.100). Catalysed by 3-oxoacyl-[acyl-carrier protein] reductase: Slin_0401, Slin_0457, Slin_1373, Slin_2838, Slin_3739, Slin_3808, Slin_5846.
4. 3-Hydroxyglutaryl-[acp] methyl ester => Enoylglutaryl-[acp] methyl ester. 3-Hydroxyglutaryl-[acp] methyl ester <=> Enoylglutaryl-[acp] methyl ester + H2O (R10117, EC 4.2.1.59). Catalysed by 3-hydroxyacyl-[acyl-carrier-protein] dehydratase: Slin_3189.
5. Enoylglutaryl-[acp] methyl ester => Glutaryl-[acp] methyl ester. Enoylglutaryl-[acp] methyl ester + NADPH + H+ <=> Glutaryl-[acp] methyl ester + NADP+ (R10118, EC 1.3.1.10). Catalysed by enoyl-[acyl-carrier protein] reductase I: Slin_5892.
6. Glutaryl-[acp] methyl ester => 3-Ketopimeloyl-[acp] methyl ester. Glutaryl-[acp] methyl ester + Malonyl-[acyl-carrier protein] <=> 3-Ketopimeloyl-[acp] methyl ester + CO2 + Acyl-carrier protein (R10119, EC 2.3.1.179). Catalysed by 3-oxoacyl-[acyl-carrier-protein] synthase II: Slin_3190, Slin_5149.
7. 3-Ketopimeloyl-[acp] methyl ester => 3-Hydroxypimeloyl-[acp] methyl ester. 3-Ketopimeloyl-[acp] methyl ester + NADPH + H+ <=> 3-Hydroxypimeloyl-[acp] methyl ester + NADP+ (R10120, EC 1.1.1.100). Catalysed by 3-oxoacyl-[acyl-carrier protein] reductase: Slin_0401, Slin_0457, Slin_1373, Slin_2838, Slin_3739, Slin_3808, Slin_5846.
8. 3-Hydroxypimeloyl-[acp] methyl ester => Enoylpimeloyl-[acp] methyl ester. 3-Hydroxypimeloyl-[acp] methyl ester <=> Enoylpimeloyl-[acp] methyl ester + H2O (R10121, EC 4.2.1.59). Catalysed by 3-hydroxyacyl-[acyl-carrier-protein] dehydratase: Slin_3189.
9. Enoylpimeloyl-[acp] methyl ester => Pimeloyl-[acyl-carrier protein] methyl ester. Enoylpimeloyl-[acp] methyl ester + NADPH + H+ <=> Pimeloyl-[acyl-carrier protein] methyl ester + NADP+ (R10122, EC 1.3.1.10). Catalysed by enoyl-[acyl-carrier protein] reductase I: Slin_5892.
10. Pimeloyl-[acyl-carrier protein] methyl ester => Pimeloyl-[acyl-carrier protein]. Reaction R09725. No gene is listed for this step.

[Further reactions]
- 8-Amino-7-(carboxyamino)nonanoate => Dethiobiotin. 8-Amino-7-(carboxyamino)nonanoate + ATP <=> Dethiobiotin + ADP + Orthophosphate (R12934, EC 6.3.3.3). Catalysed by dethiobiotin synthetase: Slin_5562.
- Biotin => Biotinyl-5'-AMP. ATP + Biotin <=> Diphosphate + Biotinyl-5'-AMP (R01074, EC 6.3.4.15). Catalysed by BirA family transcriptional regulator, biotin operon repressor / biotin---[acetyl-CoA-carboxylase] ligase: Slin_3003.
- Biotinyl-5'-AMP => Holo-[carboxylase]. Biotinyl-5'-AMP + Apo-[carboxylase] <=> AMP + Holo-[carboxylase] (R05145, EC 6.3.4.15). Catalysed by BirA family transcriptional regulator, biotin operon repressor / biotin---[acetyl-CoA-carboxylase] ligase: Slin_3003.

The pathway described above: Biotin metabolism - Spirosoma linguale
KEGG pathway sli00780
Class: Metabolism > Metabolism of cofactors and vitamins

[Modules complete in this genome]
- Biotin biosynthesis, pimeloyl-ACP/CoA => biotin (M00123)
